Selenocysteinyl-tRNA(Sec) biosynthesis in Desulfococcus multivorans DSM 2059

Class: Aminoacyl-tRNA biosynthesis. Proteins placed by automatic annotation (unreviewed entries).

Sub-pathway: L-seryl-tRNA(Sec) from L-serine and tRNA(Sec)
Step 1 of 1: serine--tRNA ligase (EC 6.1.1.11). Genes: serS (dsmv_0343, S7V2P4)
  tRNA(Sec) + L-serine + ATP = L-seryl-tRNA(Sec) + AMP + diphosphate + H(+) [RHEA:42580]
  tRNA(Ser) + L-serine + ATP = L-seryl-tRNA(Ser) + AMP + diphosphate + H(+) [RHEA:12292]

Sub-pathway: selenocysteinyl-tRNA(Sec) from L-seryl-tRNA(Sec) (bacterial route)
Step 1 of 1: L-seryl-tRNA(Sec) selenium transferase (EC 2.9.1.1). Genes: selA (dsmv_2547, S7UZR3)
  L-seryl-tRNA(Sec) + selenophosphate + H(+) = L-selenocysteinyl-tRNA(Sec) + phosphate [RHEA:22728]
